Kievitone biosynthesis

Organism: Solanum tuberosum
Source: Plant Reactome R-STU-1119569

Inferred computationally, by protein orthology, from the curated rice pathway; names of forms and residue numbers follow that pathway's proteins.

Part of: Secondary metabolism

Steps:

1. 2'-hydroxygenistein+dimethylallyl-PP->2,3-dehydrokievitone+diphosphate
Equation: 2'-hydroxygenistein + DMAPP => 2,3-dehydrokievitone + PPi
Takes place in: cytosol
Enzyme or catalyst: Homologues of polyprenyl synthetase (LOC_OS01G50760.1) [plastid stroma], dimethylallyltranstransferase activity (EC 2.5.1.1)
Where:
  DMAPP = prenyl diphosphate
  Homologues of polyprenyl synthetase (LOC_OS01G50760.1) = any of LOC102599350, LOC102605652, LOC102578229

Members (3): LOC102578229, LOC102599350, LOC102605652